Clusters of the STRING functional association network
Organism: Corchorus capsularis

Polyprenyl synthetase, and Squalene/phytoene synthase, conserved site: CCACVL1_27223, CCACVL1_20975, CCACVL1_16773, CCACVL1_11389, CCACVL1_07328
Polyprenyl synthetase, conserved site, and Dolichol metabolic process: CCACVL1_26228, CCACVL1_17155, CCACVL1_13216, CCACVL1_12670, CCACVL1_10436
Polyprenyl synthetase, conserved site, and Dimethylallyl diphosphate metabolic process: CCACVL1_18958, CCACVL1_14717, CCACVL1_06957, CCACVL1_06526, CCACVL1_02021
Mixed, incl. Geranylgeranyl reductase activity, and Trans-isoprenyl diphosphate synthases, bacterial-type: CCACVL1_27222, CCACVL1_26177, CCACVL1_24652, CCACVL1_24598, CCACVL1_19161, CCACVL1_19163, CCACVL1_18402, CCACVL1_16318, CCACVL1_12669, CCACVL1_04803, CCACVL1_02198
Geranylgeranyl reductase activity, and Isoprene biosynthesis: CCACVL1_27222, CCACVL1_24598, CCACVL1_19161, CCACVL1_19163, CCACVL1_18402, CCACVL1_02198
Regulation of transcription by RNA polymerase I, and Utp13 specific WD40 associated domain: CCACVL1_27928, CCACVL1_21718, CCACVL1_18085, CCACVL1_10485, CCACVL1_05773
Hydroxymethylglutaryl-coenzyme A reductase, and Plastoquinone biosynthetic process: CCACVL1_17951, CCACVL1_10598, CCACVL1_09625, CCACVL1_04800, CCACVL1_02990
Isopentenyl diphosphate biosynthetic process, methylerythritol 4-phosphate pathway: CCACVL1_29967, CCACVL1_20494, CCACVL1_15889, CCACVL1_13557, CCACVL1_12407
Ubiquinone metabolic process, and Vitamin E metabolic process: CCACVL1_29538, CCACVL1_29534, CCACVL1_28913, COQ6, CCACVL1_27651, CCACVL1_24657, COQ5, CCACVL1_24162, CCACVL1_23162, CCACVL1_22005, CCACVL1_20753, CCACVL1_17012, CCACVL1_17011, CCACVL1_16562, CCACVL1_14452, CCACVL1_14004, CCACVL1_11084, CCACVL1_07367, CCACVL1_06563, CCACVL1_06469, COQ5-2, CCACVL1_06336, CCACVL1_05253, CCACVL1_02179, CCACVL1_00377
Ubiquinone metabolic process: CCACVL1_28913, COQ6, CCACVL1_24657, COQ5, CCACVL1_24162, CCACVL1_22005, CCACVL1_20753, CCACVL1_17012, CCACVL1_17011, CCACVL1_14004, CCACVL1_06469, COQ5-2, CCACVL1_06336, CCACVL1_05253, CCACVL1_00377
Ubiquinone biosynthesis, and Prenyltransferase: CCACVL1_28913, COQ6, CCACVL1_24657, COQ5, CCACVL1_24162, CCACVL1_22005, CCACVL1_20753, CCACVL1_06469, COQ5-2, CCACVL1_00377
Prenyltransferase, and Quinone cofactor methyltransferase activity: CCACVL1_28913, CCACVL1_24657, COQ5, CCACVL1_24162, CCACVL1_00377
Ubiquinone biosynthesis: COQ6, CCACVL1_22005, CCACVL1_20753, CCACVL1_06469, COQ5-2
Vitamin E metabolic process, and Zinc finger, TRAF-type: CCACVL1_29538, CCACVL1_29534, CCACVL1_27651, CCACVL1_23162, CCACVL1_16562, CCACVL1_14452, CCACVL1_11084, CCACVL1_07367, CCACVL1_06563, CCACVL1_02179
Vitamin E metabolic process: CCACVL1_27651, CCACVL1_23162, CCACVL1_14452, CCACVL1_11084, CCACVL1_02179
Carotene metabolic process, and Carotenoid biosynthetic process: CCACVL1_30514, CCACVL1_28924, CCACVL1_27561, CCACVL1_27354, CCACVL1_26372, CCACVL1_25554, CCACVL1_21735, CCACVL1_20708, CCACVL1_20662, CCACVL1_19986, CCACVL1_19430, CCACVL1_19289, CCACVL1_19002, CCACVL1_16593, CCACVL1_15986, CCACVL1_15825, CCACVL1_14440, CCACVL1_12148, CCACVL1_11950, CCACVL1_11115, CCACVL1_10716, CCACVL1_10715, CCACVL1_08430, CCACVL1_07910, CCACVL1_07020, CCACVL1_06708, CCACVL1_06134, CCACVL1_05621, CCACVL1_02798, CCACVL1_00733, CCACVL1_00153
Carotenoid biosynthetic process, and Terpene catabolic process: CCACVL1_30514, CCACVL1_28924, CCACVL1_27561, CCACVL1_27354, CCACVL1_26372, CCACVL1_25554, CCACVL1_20708, CCACVL1_20662, CCACVL1_19986, CCACVL1_19002, CCACVL1_16593, CCACVL1_15986, CCACVL1_14440, CCACVL1_12148, CCACVL1_11950, CCACVL1_10716, CCACVL1_10715, CCACVL1_08430, CCACVL1_07910, CCACVL1_07020, CCACVL1_06708, CCACVL1_05621, CCACVL1_00733, CCACVL1_00153
Carotenoid biosynthetic process, and VDE lipocalin domain: CCACVL1_30514, CCACVL1_27561, CCACVL1_27354, CCACVL1_26372, CCACVL1_25554, CCACVL1_20708, CCACVL1_20662, CCACVL1_19986, CCACVL1_15986, CCACVL1_14440, CCACVL1_12148, CCACVL1_10716, CCACVL1_10715, CCACVL1_07020, CCACVL1_06708, CCACVL1_05621, CCACVL1_00733, CCACVL1_00153
Xanthophyll biosynthetic process, and VDE lipocalin domain: CCACVL1_27561, CCACVL1_26372, CCACVL1_25554, CCACVL1_20708, CCACVL1_19986, CCACVL1_14440, CCACVL1_12148, CCACVL1_10716, CCACVL1_10715, CCACVL1_07020, CCACVL1_06708, CCACVL1_00733
Xanthophyll biosynthetic process, and VDE lipocalin domain: CCACVL1_26372, CCACVL1_25554, CCACVL1_19986, CCACVL1_12148, CCACVL1_10716, CCACVL1_06708, CCACVL1_00733
Carotene biosynthetic process, and Etioplast organization: CCACVL1_30514, CCACVL1_27354, CCACVL1_20662, CCACVL1_15986, CCACVL1_05621, CCACVL1_00153
Terpene catabolic process: CCACVL1_28924, CCACVL1_19002, CCACVL1_11950, CCACVL1_08430, CCACVL1_07910
Strigolactone metabolic process, and Bud dilation: CCACVL1_21735, CCACVL1_19430, CCACVL1_15825, CCACVL1_06134, CCACVL1_02798
Mixed, incl. Metabolism of porphyrins, and Biotin metabolic process: CCACVL1_30678, CCACVL1_30230, CCACVL1_30208, CCACVL1_30207, CCACVL1_29261, CCACVL1_27520, CCACVL1_27299, CCACVL1_25329, CCACVL1_24577, CCACVL1_23894, CCACVL1_23742, CCACVL1_23642, CCACVL1_22019, CCACVL1_21928, CCACVL1_21371, CCACVL1_18280, CCACVL1_16010, CCACVL1_15935, CCACVL1_15773, CCACVL1_15236, CCACVL1_12602, CCACVL1_11694, CCACVL1_10906, CCACVL1_10561, CCACVL1_10513, CCACVL1_07119, CCACVL1_07089, CCACVL1_06171, CCACVL1_05860, CCACVL1_05751, CCACVL1_05749, CCACVL1_05753, CCACVL1_05748, CCACVL1_05750, CCACVL1_04683, CCACVL1_03931, CCACVL1_03819, CCACVL1_01612, CCACVL1_01574, CCACVL1_00673
Porphyrin-containing compound biosynthetic process, and Biotin metabolic process: CCACVL1_30230, CCACVL1_30208, CCACVL1_30207, CCACVL1_29261, CCACVL1_27520, CCACVL1_27299, CCACVL1_24577, CCACVL1_23742, CCACVL1_23642, CCACVL1_22019, CCACVL1_21928, CCACVL1_21371, CCACVL1_18280, CCACVL1_16010, CCACVL1_15935, CCACVL1_15773, CCACVL1_15236, CCACVL1_10906, CCACVL1_10561, CCACVL1_07119, CCACVL1_07089, CCACVL1_05860, CCACVL1_05751, CCACVL1_05749, CCACVL1_05753, CCACVL1_05748, CCACVL1_05750, CCACVL1_04683, CCACVL1_03931, CCACVL1_03819, CCACVL1_01612, CCACVL1_01574
Biotin metabolic process, and Protoporphyrinogen IX metabolic process: CCACVL1_30230, CCACVL1_30207, CCACVL1_27520, CCACVL1_23742, CCACVL1_23642, CCACVL1_21928, CCACVL1_15935, CCACVL1_10906, CCACVL1_10561, CCACVL1_07119, CCACVL1_07089, CCACVL1_05751, CCACVL1_05749, CCACVL1_05753, CCACVL1_05748, CCACVL1_05750, CCACVL1_04683, CCACVL1_03819, CCACVL1_01574
Protoporphyrinogen IX metabolic process, and Biotin metabolic process: CCACVL1_30207, CCACVL1_27520, CCACVL1_23742, CCACVL1_10906, CCACVL1_10561, CCACVL1_07089, CCACVL1_05753, CCACVL1_05748, CCACVL1_04683, CCACVL1_03819
Protoporphyrinogen IX metabolic process: CCACVL1_30207, CCACVL1_27520, CCACVL1_23742, CCACVL1_10906, CCACVL1_03819
Palmitoyltransferase complex, and C-palmitoyltransferase activity: CCACVL1_21928, CCACVL1_15935, CCACVL1_07119, CCACVL1_05751, CCACVL1_01574
Magnesium chelatase activity, and Porphyrin biosynthesis: CCACVL1_30208, CCACVL1_29261, CCACVL1_27299, CCACVL1_24577, CCACVL1_22019, CCACVL1_21371, CCACVL1_18280, CCACVL1_16010, CCACVL1_15773, CCACVL1_15236, CCACVL1_05860, CCACVL1_01612
Magnesium chelatase activity, and Ribosomal protein L11 methyltransferase (PrmA): CCACVL1_29261, CCACVL1_24577, CCACVL1_18280, CCACVL1_15773, CCACVL1_15236, CCACVL1_05860
Porphyrin biosynthesis: CCACVL1_27299, CCACVL1_22019, CCACVL1_21371, CCACVL1_16010, CCACVL1_01612
Dip2/Utp12 Family, and Suppressor of forked: CCACVL1_29542, CCACVL1_27931, CCACVL1_21728, CCACVL1_17163, CCACVL1_05492
Haem oxygenase (decyclizing), plant, and Ferritin: CCACVL1_30678, CCACVL1_25329, CCACVL1_23894, CCACVL1_12602, CCACVL1_11694
Sphingolipid biosynthetic process, and Sterol desaturase Scs7: CCACVL1_27743, CCACVL1_27499, CCACVL1_23998, CCACVL1_23883, CCACVL1_23820, CCACVL1_23641, CCACVL1_23279, CCACVL1_21784, CCACVL1_21662, CCACVL1_21133, CCACVL1_21109, MED20, CCACVL1_18516, CCACVL1_17914, CCACVL1_17178, CCACVL1_16958, CCACVL1_15651, CCACVL1_15577, CCACVL1_15312, CCACVL1_13932, CCACVL1_13928, CCACVL1_13929, CCACVL1_13933, CCACVL1_13927, CCACVL1_13930, CCACVL1_11797, CCACVL1_11565, CCACVL1_11563, CCACVL1_09826, CCACVL1_09815, CCACVL1_06621, CCACVL1_06393, CCACVL1_06043, CCACVL1_05765, CCACVL1_05340, CCACVL1_04522, CCACVL1_02636, CCACVL1_02232, CCACVL1_02231, CCACVL1_01621
Sphingolipid biosynthetic process, and sphinganine-1-phosphate aldolase activity: CCACVL1_27743, CCACVL1_27499, CCACVL1_23998, CCACVL1_23883, CCACVL1_23820, CCACVL1_23641, CCACVL1_21784, CCACVL1_21662, CCACVL1_21133, CCACVL1_21109, MED20, CCACVL1_18516, CCACVL1_17914, CCACVL1_17178, CCACVL1_16958, CCACVL1_15651, CCACVL1_15577, CCACVL1_15312, CCACVL1_13929, CCACVL1_11797, CCACVL1_09826, CCACVL1_09815, CCACVL1_06621, CCACVL1_06393, CCACVL1_06043, CCACVL1_05765, CCACVL1_05340, CCACVL1_02636, CCACVL1_02232, CCACVL1_02231, CCACVL1_01621
Ceramide metabolic process, and YegS/DAGK, C-terminal domain: CCACVL1_27743, CCACVL1_27499, CCACVL1_23998, CCACVL1_23883, CCACVL1_23820, CCACVL1_21784, CCACVL1_21662, CCACVL1_21133, CCACVL1_21109, MED20, CCACVL1_18516, CCACVL1_17914, CCACVL1_16958, CCACVL1_15651, CCACVL1_15312, CCACVL1_11797, CCACVL1_09826, CCACVL1_09815, CCACVL1_06393, CCACVL1_06043, CCACVL1_05765, CCACVL1_02636
Ceramide metabolic process, and Lipid phosphatase activity: CCACVL1_27743, CCACVL1_27499, CCACVL1_23998, CCACVL1_23883, CCACVL1_23820, CCACVL1_21662, CCACVL1_21109, CCACVL1_18516, CCACVL1_17914, CCACVL1_16958, CCACVL1_15651, CCACVL1_15312, CCACVL1_11797, CCACVL1_09826, CCACVL1_06393, CCACVL1_05765, CCACVL1_02636
Ceramide metabolic process: CCACVL1_27499, CCACVL1_23998, CCACVL1_23820, CCACVL1_21662, CCACVL1_18516, CCACVL1_15651, CCACVL1_15312, CCACVL1_11797, CCACVL1_09826, CCACVL1_05765, CCACVL1_02636
Ceramide biosynthetic process, and Derlin: CCACVL1_23998, CCACVL1_23820, CCACVL1_15651, CCACVL1_11797, CCACVL1_05765
